Organism: Roseovarius azorensis. Proteins placed by automatic annotation (unreviewed entries).

Sub-pathway: N-formimidoyl-L-glutamate from L-histidine
Step 1 of 3: histidine ammonia-lyase (EC 4.3.1.3). Genes: hutH (SAMN05443999_10288, A0A1H7J4Y0)
  L-histidine = trans-urocanate + NH4(+) [RHEA:21232]
Step 2 of 3: urocanate hydratase (EC 4.2.1.49). Genes: hutU (SAMN05443999_10286, A0A1H7J4N4)
  4-imidazolone-5-propanoate = trans-urocanate + H2O [RHEA:13101]
Step 3 of 3: imidazolonepropionase (EC 3.5.2.7). Genes: hutI (SAMN05443999_10289, A0A1H7J7R4)
  4-imidazolone-5-propanoate + H2O = N-formimidoyl-L-glutamate [RHEA:23660]

Pathway: L-histidine degradation into L-glutamate (amino-acid degradation) in Roseovarius azorensis.
